Non-phosphorylated Entner-Doudoroff pathway in Eubacterium siraeum DSM 15702

Genome GCA_025150425.1 (Clostridia); 1 of 11 orthologous groups present.

- GntF, Gluconate kinase (COG1070; EC 2.7.1.12): NQ549_03970 (UWP26009.1, 524 aa), NQ549_05595 (UWP26319.1, 509 aa), NQ549_07420 (UWP24374.1, 487 aa)
  D-gluconate + ATP = 6-phospho-D-gluconate + ADP + H(+)
Not found in this genome: Gdh (COG1063), Gld (COG2303), Gnl (COG3386), GntK (COG3265), Gad (COG4948), CutA (COG1529), CutB (COG1319), CutC (COG2080), GckA (COG2379), GarK (COG1929)
